Organism: Amborella trichopoda
Source: MapMan bin assignment (PLAZA 5.0)

Genes assigned to this bin (1):
- ATR0709G083

MapMan bin: DNA damage response > base excision repair (BER) > oxoguanine DNA glycosylase (OGG1)
Identifier: 14.5.2
Parent bin: DNA damage response > base excision repair (BER)
